MapMan bin: Multi-process regulation > phosphatidylinositol and inositol phosphate system > biosynthesis > inositol phosphate kinase activities > inositol trisphosphate kinase (ITPK4)
Species: Populus trichocarpa
Database: MapMan bin assignment (PLAZA 5.0)
Identifier: 27.5.1.5.4
Parent bin: Multi-process regulation > phosphatidylinositol and inositol phosphate system > biosynthesis > inositol phosphate kinase activities

Genes assigned to this bin (1):
- LOC7472542 (inositol 1,3,4-trisphosphate 5/6-kinase 4)
